# Cell cycle organisation > cell cycle control > cyclin-dependent regulation > cyclin-dependent protein kinase complex > catalytic component CDKA

Organism: Sorghum bicolor
Source: MapMan bin assignment (PLAZA 5.0)

Genes assigned to this bin (2):
- LOC8059476 (cell division control protein 2 homolog)
- LOC8068271 (cyclin-dependent kinase A-2)

Identifier: 13.1.1.2.1
Parent bin: Cell cycle organisation > cell cycle control > cyclin-dependent regulation > cyclin-dependent protein kinase complex
